Cell wall organisation > lignin > monolignol biosynthesis > ferulate 5-hydroxylase (F5H)
Digitaria exilis, MapMan bin assignment (PLAZA 5.0)

Identifier: 21.6.1.6
Parent bin: Cell wall organisation > lignin > monolignol biosynthesis

Genes assigned to this bin (3):
- Dexi9B01G0017940
- Dexi9A01G0023260
- Dexi9B01G0022660
